Organism: Centipeda artemidis F0399. Proteins placed by automatic annotation (unreviewed entries).

Member: beta-ketoacyl-[acyl-carrier-protein] synthase III (EC 2.3.1.180); branched-chain beta-ketoacyl-[acyl-carrier-protein] synthase (EC 2.3.1.300). Genes: fabH (HMPREF9555_00449, E7N0E9)
  malonyl-[ACP] + acetyl-CoA + H(+) = 3-oxobutanoyl-[ACP] + CO2 + CoA [RHEA:12080]
  2-methylpropanoyl-CoA + malonyl-[ACP] + H(+) = 4-methyl-3-oxopentanoyl-[ACP] + CO2 + CoA [RHEA:42268]
  3-methylbutanoyl-CoA + malonyl-[ACP] + H(+) = 5-methyl-3-oxohexanoyl-[ACP] + CO2 + CoA [RHEA:42272]
  (2S)-2-methylbutanoyl-CoA + malonyl-[ACP] + H(+) = (4S)-4-methyl-3-oxohexanoyl-[ACP] + CO2 + CoA [RHEA:42276]
Member: 3-oxoacyl-[acyl-carrier-protein] reductase (EC 1.1.1.100). Genes: fabG (HMPREF9555_00446, E7N0E6)
  a (3R)-hydroxyacyl-[ACP] + NADP(+) = a 3-oxoacyl-[ACP] + NADPH + H(+) [RHEA:17397]
Member: beta-ketoacyl-[acyl-carrier-protein] synthase I (EC 2.3.1.41); beta-ketoacyl-[acyl-carrier-protein] synthase II (EC 2.3.1.179). Genes: fabF (HMPREF9555_00442, E7N0E2)
  a fatty acyl-[ACP] + malonyl-[ACP] + H(+) = a 3-oxoacyl-[ACP] + holo-[ACP] + CO2 [RHEA:22836]
  (9Z)-hexadecenoyl-[ACP] + malonyl-[ACP] + H(+) = 3-oxo-(11Z)-octadecenoyl-[ACP] + holo-[ACP] + CO2 [RHEA:55040]
Other members. Genes: acpP (HMPREF9555_00445, E7N0E5)

Pathway: fatty acid biosynthesis (lipid metabolism) in Centipeda artemidis F0399.
